One subsystem of EMBL GEMs Paenibacillus polymyxa SC2, a genome-scale metabolic model of Paenibacillus polymyxa SC2: 21 reactions and 22 genes.
The model file names no subsystems; reactions are grouped by the subsystem or pathway that their identifiers have in BiGG, VMH, KEGG or MetaCyc, so a group may be only a fragment of its pathway.

1. Adenylosuccinate synthase, EC 6.3.4.4
   L-Aspartate + GTP + IMP → N6-(1,2-Dicarboxyethyl)-AMP + GDP + 2 H+ + Phosphate  (cytosol)
   Genes: WP_013373891.1

2. Adenylsuccinate lyase, EC 4.3.2.2
   N6-(1,2-Dicarboxyethyl)-AMP ⇌ AMP + Fumarate  (cytosol)
   Genes: WP_013369469.1

3. Adenylosuccinate lyase, EC 4.3.2.2
   (S)-2-[5-Amino-1-(5-phospho-D-ribosyl)imidazole-4-carboxamido]succinate ⇌ 5-Amino-1-(5-Phospho-D-ribosyl)imidazole-4-carboxamide + Fumarate  (cytosol)
   Genes: WP_013369469.1

4. Phosphoribosylaminoimidazolecarboxamide formyltransferase, EC 2.1.2.3
   10-Formyltetrahydrofolate + 5-Amino-1-(5-Phospho-D-ribosyl)imidazole-4-carboxamide ⇌ 5-Formamido-1-(5-phospho-D-ribosyl)imidazole-4-carboxamide + 5,6,7,8-Tetrahydrofolate  (cytosol)
   Genes: WP_013369480.1

5. Phosphoribosylglycinamide formyltransferase, EC 2.1.2.2
   10-Formyltetrahydrofolate + N1-(5-Phospho-D-ribosyl)glycinamide ⇌ N2-Formyl-N1-(5-phospho-D-ribosyl)glycinamide + H+ + 5,6,7,8-Tetrahydrofolate  (cytosol)
   Genes: WP_013369479.1

6. Aspartate carbamoyltransferase, EC 2.1.3.2
   L-Aspartate + Carbamoyl phosphate → N-Carbamoyl-L-aspartate + H+ + Phosphate  (cytosol)
   Genes: WP_013372066.1

7. Dihydroorotase, EC 3.5.2.3
   (S)-Dihydroorotate + H2O ⇌ N-Carbamoyl-L-aspartate + H+  (cytosol)
   Genes: WP_013372065.1

8. CTP synthase (glutamine), EC 6.3.4.2
   ATP + L-Glutamine + H2O + UTP → ADP + CTP + L-Glutamate + 2 H+ + Phosphate  (cytosol)
   Genes: WP_013368772.1

9. Dihydoorotic acid dehydrogenase (quinone8)
   (S)-Dihydroorotate + Ubiquinone-8 → Orotate + Ubiquinol-8  (cytosol)
   Genes: WP_013370509.1

10. Orotate phosphoribosyltransferase, EC 2.4.2.10
   Orotidine 5'-phosphate + Diphosphate ⇌ Orotate + 5-Phospho-alpha-D-ribose 1-diphosphate  (cytosol)
   Genes: WP_013372061.1

11. Glutamine phosphoribosyldiphosphate amidotransferase, EC 2.4.2.14
   L-Glutamine + H2O + 5-Phospho-alpha-D-ribose 1-diphosphate → L-Glutamate + Diphosphate + 5-Phospho-beta-D-ribosylamine  (cytosol)
   Genes: WP_013369475.1

12. Phosphoribosylglycinamide synthase, EC 6.3.4.13
   ATP + Glycine + 5-Phospho-beta-D-ribosylamine ⇌ ADP + N1-(5-Phospho-D-ribosyl)glycinamide + H+ + Phosphate  (cytosol)
   Genes: WP_013369481.1

13. GAR transformylase-T, EC 2.1.2.-
   ATP + Formate + N1-(5-Phospho-D-ribosyl)glycinamide → ADP + N2-Formyl-N1-(5-phospho-D-ribosyl)glycinamide + H+ + Phosphate  (cytosol)
   Genes: WP_013371587.1

14. Dihydroorotic acid (menaquinone-8)
   (S)-Dihydroorotate + Menaquinone 8 → Menaquinol 8 + Orotate  (cytosol)
   Genes: WP_013370509.1 or (WP_013373764.1 and WP_013373765.1)

15. Dihydoorotic acid dehydrogenase  irreversible, EC 1.3.99.11
   (S)-Dihydroorotate + O2 → Hydrogen peroxide + Orotate  (cytosol)
   Genes: WP_013370509.1

16. IMP dehydrogenase, EC 1.1.1.205
   H2O + IMP + NAD+ → H+ + NADH + Xanthosine 5'-phosphate  (cytosol)
   Genes: WP_013368721.1 or WP_013371865.1 or WP_025677935.1

17. GMP synthase, EC 6.3.5.2
   ATP + L-Glutamine + H2O + Xanthosine 5'-phosphate → AMP + L-Glutamate + GMP + 2 H+ + Diphosphate  (cytosol)
   Genes: WP_013369453.1

18. Guanylate kinase  GMPdATP, EC 2.7.4.8
   DATP + GMP ⇌ DADP + GDP  (cytosol)
   Genes: WP_013371851.1

19. Orotidine-5'-phosphate decarboxylase, EC 4.1.1.23
   H+ + Orotidine 5'-phosphate → CO2 + UMP  (cytosol)
   Genes: WP_013372062.1

20. Phosphoribosylaminoimidazole synthase, EC 6.3.3.1
   ATP + 2-(Formamido)-N1-(5-phospho-D-ribosyl)acetamidine → ADP + 5-amino-1-(5-phospho-D-ribosyl)imidazole + 2 H+ + Phosphate  (cytosol)
   Genes: WP_013369478.1

21. Phosphoribosylaminoimidazolesuccinocarboxamide synthase, EC 6.3.2.6
   5-amino-1-(5-phospho-D-ribosyl)imidazole-4-carboxylate + L-Aspartate + ATP → (S)-2-[5-Amino-1-(5-phospho-D-ribosyl)imidazole-4-carboxamido]succinate + ADP + H+ + Phosphate  (cytosol)
   Genes: WP_013369472.1

Subsystem: Purine and Pyrimidine Biosynthesis